Glyoxylate and dicarboxylate metabolism in Gordonia neofelifaecis NRRL B 59395
Subsystem of EMBL GEMs Gordonia neofelifaecis NRRL B 59395, a genome-scale metabolic model of Gordonia neofelifaecis NRRL B 59395. It holds 3 reactions and 5 genes.
The model file names no subsystems; reactions are grouped by the subsystem or pathway that their identifiers have in BiGG, VMH, KEGG or MetaCyc, so a group may be only a fragment of its pathway.

1. Glycolate oxidase, EC 1.1.3.15
   Glycolate + O2 => Glyoxylate + Hydrogen peroxide  (cytosol)
   Genes: WP_009677676.1

2. Glyoxylate oxidase
   Glyoxylate + H2O + NAD+ => 2 H+ + NADH + Oxalate  (cytosol)
   Genes: WP_009680168.1 or WP_009680820.1 or WP_009680921.1

3. Serine-glyoxilate aminotransferase, EC 2.6.1.45
   Glyoxylate + L-Serine <=> Glycine + Hydroxypyruvate  (cytosol)
   Genes: WP_009677655.1

Genes: WP_009680168.1, WP_009680820.1, WP_009680921.1, WP_009677676.1, WP_009677655.1